# Nitrogen metabolism - Moritella marina
KEGG pathway mmaa00910
Organism: Moritella marina (Prokaryotes > Bacteria > other Gammaproteobacteria > Moritella)
The steps and any description are KEGG's general ones. This genome's genes are matched to them by orthology.
Only part of this genome's gene assignments is listed here.
Class: Metabolism > Energy metabolism

Dissimilatory nitrate reduction, nitrate => ammonia (module M00530, complete in this genome)
1) Nitrate => Nitrite. Nitrite + Acceptor + H2O <=> Nitrate + Reduced acceptor (R00798, EC 1.7.99.-). Catalysed by nitrate reductase (cytochrome): napA (FR932_07570). Alternatively: 2 Ferrocytochrome + Nitrate <=> 2 Ferricytochrome + Nitrite + H2O (R03071, EC 1.9.6.1). Catalysed by nitrate reductase (cytochrome): napA.
2) Nitrite => Ammonia. Ammonia + 3 NAD+ + 2 H2O <=> Nitrite + 3 NADH + 3 H+ (R00787, EC 1.7.1.15). Catalysed by nitrite reductase (NADH) large subunit: FR932_05760, nirB (FR932_19525); nitrite reductase (NADH) small subunit: nirD (FR932_05765), nirD (FR932_19520). Alternatively: Ammonia + 2 H2O + 6 Ferricytochrome c <=> Nitrite + 6 Ferrocytochrome c + 6 H+ (R05712, EC 1.7.2.2). Catalysed by nitrite reductase (cytochrome c-552): nrfA (FR932_05415).

Further reactions
  Nitrous oxide => Nitrogen. Nitrogen + 2 Ferricytochrome c + H2O <=> Nitrous oxide + 2 Ferrocytochrome c + 2 H+ (R02804, EC 1.7.2.4). Catalysed by nitrous-oxide reductase: FR932_03630.
  Nitrate => Nitrite. Nitrite + H2O + 2 Oxidized ferredoxin <=> Nitrate + 2 Reduced ferredoxin (R00791, EC 1.7.7.2). Catalysed by ferredoxin-nitrate reductase: FR932_19535.
  Ammonia => L-Glutamine. ATP + L-Glutamate + Ammonia <=> ADP + Orthophosphate + L-Glutamine (R00253, EC 6.3.1.2). Catalysed by glutamine synthetase: FR932_08525, FR932_17230.
  L-Glutamate <=> Ammonia. L-Glutamate + NAD+ + H2O <=> 2-Oxoglutarate + Ammonia + NADH + H+ (R00243, EC 1.4.1.2). Catalysed by glutamate dehydrogenase: FR932_06805.
  L-Glutamate <=> Ammonia. L-Glutamate + NADP+ + H2O <=> 2-Oxoglutarate + Ammonia + NADPH + H+ (R00248, EC 1.4.1.13). Catalysed by glutamate synthase (NADPH) large chain: gltB (FR932_01030); glutamate synthase (NADPH) small chain: FR932_01025.
  L-Glutamine => L-Glutamate. 2 L-Glutamate + NADP+ <=> L-Glutamine + 2-Oxoglutarate + NADPH + H+ (R00114, EC 1.4.1.13). Catalysed by glutamate synthase (NADPH) large chain: gltB; glutamate synthase (NADPH) small chain: FR932_01025.
  CO2 => HCO3-. HCO3- + H+ <=> CO2 + H2O (R10092, EC 4.2.1.1). Catalysed by carbonic anhydrase: FR932_04415.
  Hydroxylamine => Ammonia. Ammonia + NAD+ + H2O <=> Hydroxylamine + NADH + H+ (R00143, EC 1.7.99.1). Catalysed by hydroxylamine reductase: hcp (FR932_09335).

Modules complete in this genome
  Dissimilatory nitrate reduction, nitrate => ammonia (M00530)
